A KEGG organism pathway
Organism: Rothia mucilaginosa (Prokaryotes > Bacteria > Actinomycetota > Rothia)
Genes are placed on KEGG's reference pathway by orthology. The organism may not use every step.

## Reaction sequence 1
1) UDP-glucose <=> UDP-alpha-D-galactose (R00291, EC 5.1.3.2). Catalysed by UDP-glucose 4-epimerase: RMDY18_06040.
2) UDP-alpha-D-galactose <=> UDP-alpha-D-galactofuranose (R00505, EC 5.4.99.9). Catalysed by UDP-galactopyranose mutase: RMDY18_06840.

## Further reactions
alpha-D-Galactose => alpha-D-Galactose 1-phosphate. ATP + alpha-D-Galactose <=> ADP + alpha-D-Galactose 1-phosphate (R01092, EC 2.7.1.6). Catalysed by galactokinase: RMDY18_00220.
D-Tagatose 6-phosphate <=> D-Tagatose 1,6-bisphosphate. D-Tagatose 6-phosphate + ATP <=> D-Tagatose 1,6-bisphosphate + ADP (R03236, EC 2.7.1.11). Catalysed by ATP-dependent phosphofructokinase / diphosphate-dependent phosphofructokinase: RMDY18_04230.
Sucrose => D-Glucose + D-Fructose. Sucrose + H2O <=> D-Fructose + D-Glucose (R00801, EC 3.2.1.10, 3.2.1.26). Catalysed by oligo-1,6-glucosidase: RMDY18_05440, RMDY18_05450; beta-fructofuranosidase: RMDY18_04350.
Raffinose => Melibiose. Raffinose + H2O <=> Melibiose + D-Fructose (R02410, EC 3.2.1.26). Catalysed by beta-fructofuranosidase: RMDY18_04350.
Stachyose => D-Gal alpha 1->6D-Gal alpha 1->6D-Glucose. Stachyose + H2O <=> D-Gal alpha 1->6D-Gal alpha 1->6D-Glucose + D-Fructose (R03635, EC 3.2.1.26). Catalysed by beta-fructofuranosidase: RMDY18_04350.
D-Glucose 1-phosphate <=> UDP-glucose. UTP + D-Glucose 1-phosphate <=> Diphosphate + UDP-glucose (R00289, EC 2.7.7.9). Catalysed by UTP--glucose-1-phosphate uridylyltransferase: RMDY18_05550.

Name of this pathway: Galactose metabolism - Rothia mucilaginosa
KEGG pathway rmu00052
Class: Metabolism > Carbohydrate metabolism

## Modules complete in this genome
UDP-Galf biosynthesis, UDP-Glc => UDP-Galf (M01004)
